Glycolysis / Gluconeogenesis in unclassified Veillonella (metagenomic species pangenome msp_1294)
Subsystem of Gut microbiome atlas model msp_1294, a genome-scale metabolic model of unclassified Veillonella (metagenomic species pangenome msp_1294). It holds 16 reactions.
The model file names no subsystems; reactions are grouped by the subsystem or pathway that their identifiers have in BiGG, VMH, KEGG or MetaCyc, so a group may be only a fragment of its pathway.

reaction | equation | compartment | EC | gene rule | PMID
ATP:oxaloacetate carboxy-lyase (transphosphorylating) | ATP + Oxaloacetate + H+ => ADP + CO2 + Phosphoenolpyruvate | cytosol | 4.1.1.49 | - | -
ATP:pyruvate O2-phosphotransferase | ADP + Phosphoenolpyruvate => ATP + Pyruvate | cytosol | 2.7.1.40 | - | -
pyruvate:thiamin diphosphate acetaldehydetransferase | Pyruvate + TPP + H+ => CO2 + 2-Hydroxyethyl-ThPP | cytosol | 1.2.4.1, 2.2.1.6, 4.1.1.1 | - | -
(S)-Lactate:NAD+ oxidoreductase | NADH + Pyruvate + H+ => NAD + L-Lactate | cytosol | 1.1.1.27 | - | -
pyruvate:ferredoxin 2-oxidoreductase (CoA-acetylating) | CoA + Pyruvate + 2 Oxidizedferredoxin => CO2 + Acetyl-CoA + 2 H+ + 2 Reducedferredoxin | cytosol | 1.2.7.1 | - | -
2-Phospho-D-glycerate hydro-lyase | 2-Phospho-D-glycerate <=> H2O + Phosphoenolpyruvate | cytosol | 4.2.1.11 | - | -
Ethanol:NAD+ oxidoreductase | NAD + Ethanol <=> NADH + H+ + Acetaldehyde | cytosol | 1.1.1.1, 1.1.1.71 | - | -
Acetaldehyde:NAD+ oxidoreductase | H2O + NAD + Acetaldehyde => NADH + Acetate + 2 H+ | cytosol | 1.2.1.3, 1.2.1.5 | - | -
alpha-D-Glucose 1-phosphate 1,6-phosphomutase | Glucose-1-phosphate <=> D-glucose-6-phosphate | cytosol | 5.4.2.2, 5.4.2.5 | - | -
alpha-D-Glucose 6-phosphate ketol-isomerase | D-glucose-6-phosphate <=> beta-D-Glucose 6-phosphate | cytosol | 5.1.3.15, 5.3.1.9 | - | -
beta-D-Glucose 6-phosphate ketol-isomerase | beta-D-Glucose 6-phosphate <=> D-fructose-6-phosphate | cytosol | 5.3.1.9 | - | -
D-Glyceraldehyde-3-phosphate ketol-isomerase | Glyceraldehyde3-phosphate <=> Glycerone-phosphate | cytosol | 5.3.1.1 | - | -
D-Glyceraldehyde-3-phosphate:NAD+ oxidoreductase(phosphorylating) | NAD + Phosphate + Glyceraldehyde3-phosphate <=> NADH + 1,3-Bisphospho-D-glycerate | cytosol | 1.2.1.12, 1.2.1.13, 1.2.1.59 | - | -
ATP:3-phospho-D-glycerate 1-phosphotransferase | ADP + 1,3-Bisphospho-D-glycerate => ATP + H+ + 3-Phosphoglycerate | cytosol | 2.7.2.3 | - | -
2-Phospho-D-glycerate 2,3-phosphomutase | 2-Phospho-D-glycerate <=> 3-Phosphoglycerate | cytosol | 5.4.2.1, 5.4.2.4 | - | -
alpha-D-Glucose 1-epimerase | D-Glucose <=> beta-D-Glucose | cytosol | 5.1.3.3 | - | -